EMBL GEMs Nocardiopsis ganjiahuensis DSM 45031: Valine, leucine and isoleucine degradation
Organism: Nocardiopsis ganjiahuensis DSM 45031
4 reactions and 3 genes.
The model file names no subsystems; reactions are grouped by the subsystem or pathway that their identifiers have in BiGG, VMH, KEGG or MetaCyc, so a group may be only a fragment of its pathway.

1. 3-hydroxyacyl-CoA dehydratase (3-hydroxyisobutyryl-CoA) (mitochondria) (ECOAH12), EC 4.2.1.17
   H2O + 2-Methylprop-2-enoyl-CoA -> (S)-3-Hydroxyisobutyryl-CoA  (cytosol)

2. 2 Methylprop 2 enoyl CoA  2 Methylbut 2 enoyl CoA (ECOAH9ir), EC 4.2.1.17
   H2O + Trans-2-Methylbut-2-enoyl-CoA <-> (S)-3-Hydroxy-2-methylbutyryl-CoA  (cytosol)
   Genes: WP_017588951.1 or WP_017589590.1

3. 3 hydroxyacyl CoA dehydrogenase  2 Methylacetoacetyl CoA (HACD9), EC 1.1.1.35
   NAD+ + (S)-3-Hydroxy-2-methylbutyryl-CoA <-> H+ + NADH + 2-Methyl-3-acetoacetyl-CoA  (cytosol)

4. 2-Methylacetyl-CoA thiolase (MACCOAT), EC 2.3.1.9
   CoA + 2-Methyl-3-acetoacetyl-CoA -> Acetyl-CoA + Propanoyl-CoA  (cytosol)
   Genes: WP_017590698.1

Genes: WP_017588951.1, WP_017589590.1, WP_017590698.1